UMP biosynthesis via salvage pathway in Agaricicola taiwanensis

Class: Pyrimidine metabolism. Proteins placed by automatic annotation (unreviewed entries).

Sub-pathway: UMP from uracil
Step 1 of 1: uracil phosphoribosyltransferase (EC 2.4.2.9). Genes: upp (GCM10007276_27940, A0A8J2YK98)
  UMP + diphosphate = 5-phospho-alpha-D-ribose 1-diphosphate + uracil [RHEA:13017]
